MapMan bin: Amino acid metabolism > biosynthesis > glutamate family > glutamate-derived amino acids > ornithine > N-acetylglutamate-5-phosphate reductase
Species: Petunia axillaris
Database: MapMan bin assignment (PLAZA 5.0)
Identifier: 4.1.1.1.1.3
Parent bin: Amino acid metabolism > biosynthesis > glutamate family > glutamate-derived amino acids > ornithine

Genes assigned to this bin (1):
- Peaxi162Scf00016g01531
